D-alanine biosynthesis in Oenococcus oeni PSU-1

Class: Amino-acid biosynthesis. Proteins placed by automatic annotation (unreviewed entries).

Sub-pathway: D-alanine from L-alanine
Step 1 of 1: alanine racemase (EC 5.1.1.1). Genes: OEOE_1641 (Q04DI1)
  L-alanine = D-alanine [RHEA:20249]
